SRR22360831_bin.6 (ParkinsonLab/Chicken_microbiome): GDP-mannose biosynthesis
Organism: Candidatus Gallimonas intestinigallinarum
8 reactions and 3 genes.

- D-glucose-6-phosphate ⇌ D-fructose-6-phosphate in the cytosol. D-glucose-6-phosphate aldose-ketose-isomerase (EC 5.3.1.9), encoded by k141_57450_6187_5138.
- D-mannose-6-phosphate ⇌ D-fructose-6-phosphate in the cytosol. D-mannose-6-phosphate aldose-ketose-isomerase (EC 5.3.1.8), encoded by k141_47230_9113_8058.
- beta-D-Glucose 6-phosphate ⇌ D-fructose-6-phosphate in the cytosol. beta-D-Glucose 6-phosphate ketol-isomerase (EC 5.3.1.9), encoded by k141_57450_6187_5138.
- D-mannose-6-phosphate ⇌ D-Mannose1-phosphate in the cytosol. D-Mannose 6-phosphate 1,6-phosphomutase (EC 5.4.2.8, 2.7.5.7), encoded by k141_47230_7878_6298.
- GTP + D-Mannose1-phosphate → PPi + GDP-mannose in the cytosol. GTP:alpha-D-mannose-1-phosphate guanylyltransferase (EC 2.7.7.13), encoded by k141_47230_9113_8058.
- D-glucose-6-phosphate ⇌ beta-D-Glucose 6-phosphate in the cytosol. alpha-D-Glucose 6-phosphate ketol-isomerase (EC 5.3.1.9), encoded by k141_57450_6187_5138.
- D-mannose-6-phosphate ⇌ 6-O-phosphonato-beta-D-fructofuranose in the cytosol. D-mannose-6-phosphate aldose-ketose-isomerase (EC 5.3.1.8), encoded by k141_47230_9113_8058.
- 6-O-phosphonato-alpha-D-glucopyranose ⇌ 6-O-phosphonato-beta-D-fructofuranose in the cytosol. alpha-D-Glucose 6-phosphate ketol-isomerase (EC 5.3.1.9), encoded by k141_57450_6187_5138.